Pentose phosphate pathway - Sorangium cellulosum So0157-2
KEGG pathway scu00030
Organism: Sorangium cellulosum So0157-2 (Prokaryotes > Bacteria > Myxococcota > Sorangium)
Projected from a reference pathway through KEGG orthologs, so not all of it need apply to this organism.
Class: Metabolism > Carbohydrate metabolism

Pentose phosphate pathway (Pentose phosphate cycle) (module M00004, complete in this genome)
1) beta-D-Glucose 6-phosphate => D-Glucono-1,5-lactone 6-phosphate. beta-D-Glucose 6-phosphate + NADP+ <=> D-Glucono-1,5-lactone 6-phosphate + NADPH + H+ (R02736, EC 1.1.1.363, 1.1.1.49). Catalysed by glucose-6-phosphate 1-dehydrogenase: SCE1572_26325. Alternatively: beta-D-Glucose 6-phosphate + NAD+ <=> D-Glucono-1,5-lactone 6-phosphate + NADH + H+ (R10907, EC 1.1.1.363). Catalysed by glucose-6-phosphate 1-dehydrogenase: SCE1572_26325.
2) D-Glucono-1,5-lactone 6-phosphate => 6-Phospho-D-gluconate. D-Glucono-1,5-lactone 6-phosphate + H2O <=> 6-Phospho-D-gluconate (R02035, EC 3.1.1.31). Catalysed by 6-phosphogluconolactonase: SCE1572_26315; 6-phosphogluconolactonase: SCE1572_38990, SCE1572_35935.
3) 6-Phospho-D-gluconate => D-Ribulose 5-phosphate. 6-Phospho-D-gluconate + NADP+ <=> D-Ribulose 5-phosphate + CO2 + NADPH + H+ (R01528, EC 1.1.1.44). Catalysed by 6-phosphogluconate dehydrogenase: SCE1572_21470, SCE1572_35840. Alternatively: 6-Phospho-D-gluconate + NAD+ <=> D-Ribulose 5-phosphate + CO2 + NADH + H+ (R10221, EC 1.1.1.343). Catalysed by 6-phosphogluconate dehydrogenase: SCE1572_21470, SCE1572_35840.
4) D-Ribulose 5-phosphate <=> D-Xylulose 5-phosphate (R01529, EC 5.1.3.1). Catalysed by ribulose-phosphate 3-epimerase: SCE1572_47590.
5) From the product of step 3: D-Ribulose 5-phosphate <=> D-Ribose 5-phosphate. D-Ribose 5-phosphate <=> D-Ribulose 5-phosphate (R01056, EC 5.3.1.6). Catalysed by ribose 5-phosphate isomerase A: SCE1572_10960.
6) D-Ribose 5-phosphate + D-Xylulose 5-phosphate <=> Sedoheptulose 7-phosphate + D-Glyceraldehyde 3-phosphate. Sedoheptulose 7-phosphate + D-Glyceraldehyde 3-phosphate <=> D-Ribose 5-phosphate + D-Xylulose 5-phosphate (R01641, EC 2.2.1.1). Catalysed by transketolase: SCE1572_24015.
7) Sedoheptulose 7-phosphate + D-Glyceraldehyde 3-phosphate <=> D-Erythrose 4-phosphate + D-Fructose 6-phosphate (R08575, EC 2.2.1.2). Catalysed by transaldolase: SCE1572_00125, SCE1572_09605, SCE1572_21785, SCE1572_24555.
8) D-Erythrose 4-phosphate + D-Xylulose 5-phosphate <=> D-Fructose 6-phosphate + D-Glyceraldehyde 3-phosphate. D-Fructose 6-phosphate + D-Glyceraldehyde 3-phosphate <=> D-Erythrose 4-phosphate + D-Xylulose 5-phosphate (R01067, EC 2.2.1.1). Catalysed by transketolase: SCE1572_24015.
9) D-Fructose 6-phosphate <=> alpha-D-Glucose 6-phosphate. alpha-D-Glucose 6-phosphate <=> D-Fructose 6-phosphate (R13199, EC 5.3.1.9). Catalysed by glucose-6-phosphate isomerase: pgi (SCE1572_33885).
10) alpha-D-Glucose 6-phosphate <=> beta-D-Glucose 6-phosphate (R02739, EC 5.3.1.9). Catalysed by glucose-6-phosphate isomerase: pgi.

Formaldehyde assimilation, ribulose monophosphate pathway (module M00345, partly present)
1) D-Ribulose 5-phosphate + Formaldehyde <=> D-arabino-Hex-3-ulose 6-phosphate. Reaction R05338. No gene is listed for this step.
2) D-arabino-Hex-3-ulose 6-phosphate <=> D-Fructose 6-phosphate. Reaction R05339. No gene is listed for this step.
3) D-Fructose 6-phosphate => D-Fructose 1,6-bisphosphate. ATP + D-Fructose 6-phosphate <=> ADP + D-Fructose 1,6-bisphosphate (R00756, EC 2.7.1.11). Catalysed by 6-phosphofructokinase 1: SCE1572_13120; ATP-dependent phosphofructokinase / diphosphate-dependent phosphofructokinase: SCE1572_34905.
4) D-Fructose 1,6-bisphosphate <=> D-Glyceraldehyde 3-phosphate. D-Fructose 1,6-bisphosphate <=> Glycerone phosphate + D-Glyceraldehyde 3-phosphate (R01068, EC 4.1.2.13). Catalysed by fructose-bisphosphate aldolase, class II: SCE1572_11670; fructose-bisphosphate aldolase, class I: SCE1572_15435.

Further reactions
- 2-Dehydro-3-deoxy-6-phospho-D-gluconate <=> D-Glyceraldehyde 3-phosphate + Pyruvate (R05605, EC 4.1.2.14). Catalysed by 2-dehydro-3-deoxyphosphogluconate aldolase / (4S)-4-hydroxy-2-oxoglutarate aldolase: SCE1572_20580, SCE1572_31450.
- D-Ribose 5-phosphate <=> 5-Phospho-alpha-D-ribose 1-diphosphate. ATP + D-Ribose 5-phosphate <=> AMP + 5-Phospho-alpha-D-ribose 1-diphosphate (R01049, EC 2.7.6.1). Catalysed by ribose-phosphate pyrophosphokinase: SCE1572_36810, SCE1572_38845, SCE1572_40755.
- 2-Dehydro-3-deoxy-D-gluconate => 2-Dehydro-3-deoxy-6-phospho-D-gluconate. ATP + 2-Dehydro-3-deoxy-D-gluconate <=> ADP + 2-Dehydro-3-deoxy-6-phospho-D-gluconate (R01541, EC 2.7.1.45). Catalysed by 2-dehydro-3-deoxygluconokinase: SCE1572_20575, SCE1572_31455.
- D-Fructose 6-phosphate <=> D-Fructose 1,6-bisphosphate. Diphosphate + D-Fructose 6-phosphate <=> Orthophosphate + D-Fructose 1,6-bisphosphate (R00764, EC 2.7.1.90). Catalysed by ATP-dependent phosphofructokinase / diphosphate-dependent phosphofructokinase: SCE1572_34905.
- D-Fructose 1,6-bisphosphate => D-Fructose 6-phosphate. D-Fructose 1,6-bisphosphate + H2O <=> D-Fructose 6-phosphate + Orthophosphate (R00762, EC 3.1.3.11). Catalysed by fructose-1,6-bisphosphatase I: SCE1572_15430; fructose-1,6-bisphosphatase III: SCE1572_49690.
- alpha-D-Glucose 6-phosphate <=> beta-D-Fructose 6-phosphate (R02740, EC 5.3.1.9). Catalysed by glucose-6-phosphate isomerase: pgi.
- D-Gluconic acid => 6-Phospho-D-gluconate. ATP + D-Gluconic acid <=> ADP + 6-Phospho-D-gluconate (R01737, EC 2.7.1.12). Catalysed by gluconokinase: SCE1572_08665.
- D-Glycerate => 2-Phospho-D-glycerate. D-Glycerate + ATP <=> 2-Phospho-D-glycerate + ADP (R08572, EC 2.7.1.165). Catalysed by glycerate 2-kinase: SCE1572_18220.
- D-Glucono-1,5-lactone => D-Gluconic acid. D-Glucono-1,5-lactone + H2O <=> D-Gluconic acid (R01519, EC 3.1.1.17). Catalysed by gluconolactonase: SCE1572_35875, SCE1572_47095, SCE1572_20430.
- D-Ribose <=> D-Ribose 5-phosphate. ATP + D-Ribose <=> ADP + D-Ribose 5-phosphate (R01051, EC 2.7.1.15). Catalysed by ribokinase: SCE1572_04100, SCE1572_05620.
- alpha-D-Ribose 1-phosphate <=> D-Ribose 5-phosphate (R01057, EC 5.4.2.2). Catalysed by phosphoglucomutase: SCE1572_33235; phosphomannomutase / phosphoglucomutase: SCE1572_46750.
- beta-D-Glucose <=> D-Glucono-1,5-lactone. beta-D-Glucose + NAD+ <=> D-Glucono-1,5-lactone + NADH + H+ (R01520, EC 1.1.1.47). Catalysed by glucose 1-dehydrogenase: SCE1572_43230.
- beta-D-Glucose <=> D-Glucono-1,5-lactone. beta-D-Glucose + NADP+ <=> D-Glucono-1,5-lactone + NADPH + H+ (R01521, EC 1.1.1.47). Catalysed by glucose 1-dehydrogenase: SCE1572_43230.
- 2-Deoxy-D-ribose 5-phosphate <=> D-Glyceraldehyde 3-phosphate. 2-Deoxy-D-ribose 5-phosphate <=> D-Glyceraldehyde 3-phosphate + Acetaldehyde (R01066, EC 4.1.2.4). Catalysed by deoxyribose-phosphate aldolase: SCE1572_30435.
- Deoxyribose <=> 2-Deoxy-D-ribose 5-phosphate. 2-Deoxy-D-ribose 5-phosphate + ADP <=> Deoxyribose + ATP (R02750, EC 2.7.1.15). Catalysed by ribokinase: SCE1572_04100, SCE1572_05620.
- D-Glucose => D-Glucono-1,5-lactone. D-Glucose + Ubiquinone <=> D-Glucono-1,5-lactone + Ubiquinol (R06620, EC 1.1.5.2). Catalysed by quinoprotein glucose dehydrogenase: SCE1572_05425.

Modules complete in this genome
- Pentose phosphate pathway (Pentose phosphate cycle) (M00004)
- PRPP biosynthesis, ribose-5P => PRPP (M00005)
- Pentose phosphate pathway, oxidative phase, glucose-6P => ribulose-5P (M00006)
- Pentose phosphate pathway, non-oxidative phase, fructose-6P => ribose-5P (M00007)
